1-deoxy-D-xylulose 5-phosphate biosynthesis in Vreelandella salicampi

Class: Metabolic intermediate biosynthesis. Proteins placed by automatic annotation (unreviewed entries).

Sub-pathway: 1-deoxy-D-xylulose 5-phosphate from D-glyceraldehyde 3-phosphate and pyruvate
Step 1 of 1: 1-deoxy-D-xylulose-5-phosphate synthase (EC 2.2.1.7). Genes: dxs (HZS81_10585, A0A7Z0LLI0)
  D-glyceraldehyde 3-phosphate + pyruvate + H(+) = 1-deoxy-D-xylulose 5-phosphate + CO2 [RHEA:12605]
